Organism: Mucispirillum schaedleri ASF457, genome GCF_000487995.2 (Deferribacterota); 11 of 11 orthologous groups of one pathway present.

- MurA, UDP-N-acetylglucosamine enolpyruvyl transferase (COG0766; EC 2.5.1.7): N508_RS09780 (WP_023276896.1, 420 aa)
  phosphoenolpyruvate + UDP-N-acetyl-alpha-D-glucosamine = UDP-N-acetyl-3-O-(1-carboxyvinyl)-alpha-D-glucosamine + phosphate
- MurB, UDP-N-acetylmuramate dehydrogenase (COG0812; 1.3.1.98): N508_RS04105 (WP_023275137.1, 289 aa)
  UDP-N-acetyl-alpha-D-muramate + NADP(+) = UDP-N-acetyl-3-O-(1-carboxyvinyl)-alpha-D-glucosamine + NADPH + H(+)
- MurC, UDP-N-acetylmuramate-alanine ligase (COG0773; EC 6.3.2.8): N508_RS10285 (WP_023276610.1, 463 aa)
  UDP-N-acetyl-alpha-D-muramate + L-alanine + ATP = UDP-N-acetyl-alpha-D-muramoyl-L-alanine + ADP + phosphate + H(+)
- MurD, UDP-N-acetylmuramoylalanine-D-glutamate ligase (COG0771; EC 6.3.2.9): N508_RS10270 (WP_023276607.1, 419 aa)
  UDP-N-acetyl-alpha-D-muramoyl-L-alanine + D-glutamate + ATP = UDP-N-acetyl-alpha-D-muramoyl-L-alanyl-D-glutamate + ADP + phosphate + H(+)
- MurE, UDP-N-acetylmuramyl tripeptide synthase (COG0769; EC 6.3.2.13): N508_RS10255 (WP_023276604.1, 482 aa)
  UDP-N-acetyl-alpha-D-muramoyl-L-alanyl-D-glutamate + meso-2,6-diaminopimelate + ATP = UDP-N-acetyl-alpha-D-muramoyl-L-alanyl-gamma-D-glutamyl-meso-2,6-diaminopimelate + ADP + phosphate + H(+)
- MurF, UDP-N-acetylmuramyl pentapeptide synthase (COG0770; EC 6.3.2.10): N508_RS10260 (WP_023276605.1, 442 aa)
  UDP-N-acetyl-alpha-D-muramoyl-L-alanyl-gamma-D-glutamyl-L-lysine + D-alanyl-D-alanine + ATP = UDP-N-acetyl-alpha-D-muramoyl-L-alanyl-gamma-D-glutamyl-L-lysyl-D-alanyl-D-alanine + ADP + phosphate + H(+)
- Rfe, UDP-N-acetylmuramyl pentapeptide phosphotransferase/UDP-N-acetylglucosamine-1-phosphate transferase (COG0472; EC 2.7.8.13): N508_RS10265 (WP_023276606.1, 361 aa)
  UDP-N-acetyl-alpha-D-muramoyl-L-alanyl-gamma-D-glutamyl-L-lysyl-D-alanyl-D-alanine + di-trans,octa-cis-undecaprenyl phosphate = Mur2Ac(oyl-L-Ala-gamma-D-Glu-L-Lys-D-Ala-D-Ala)-di-trans,octa-cis-undecaprenyl diphosphate + UMP
- MurG, UDP-N-acetylglucosamine:LPS N-acetylglucosamine transferase (COG0707; EC 2.4.1.227): N508_RS10280 (WP_023276609.1, 346 aa)
  Mur2Ac(oyl-L-Ala-gamma-D-Glu-L-Lys-D-Ala-D-Ala)-di-trans,octa-cis-undecaprenyl diphosphate + UDP-N-acetyl-alpha-D-glucosamine = beta-D-GlcNAc-(1->4)-Mur2Ac(oyl-L-Ala-gamma-D-Glu-L-Lys-D-Ala-D-Ala)-di-trans,octa-cis-undecaprenyl diphosphate + UDP + H(+)
- MurI, Glutamate racemase (COG0796; EC 5.1.1.3): N508_RS05810 (WP_023275461.1, 256 aa)
  L-glutamate = D-glutamate
- DdlA, D-alanine-D-alanine ligase (COG1181; EC 6.3.2.4): N508_RS10290 (WP_023276611.1, 299 aa)
  2 D-alanine + ATP = D-alanyl-D-alanine + ADP + phosphate + H(+)
- Alr, Alanine racemase (COG0787; EC 5.1.1.1): N508_RS01275 (WP_023276271.1, 377 aa)
  L-alanine = D-alanine

Pathway or system: Mureine biosynthesis.
